A KEGG organism pathway
Organism: Candidatus Symbiobacter mobilis (Prokaryotes > Bacteria > Betaproteobacteria > Symbiobacter)
Derived from the reference map by orthology, which does not show that the pathway is active here.

[Reactions]
  L-Glutamate => gamma-L-Glutamyl-L-cysteine. ATP + L-Glutamate + L-Cysteine <=> ADP + Orthophosphate + gamma-L-Glutamyl-L-cysteine (R00894, EC 6.3.2.2). Catalysed by glutamate---cysteine ligase: gshA (Cenrod_1534); glutamate---cysteine ligase / carboxylate-amine ligase: Cenrod_0538.
  Cys-Gly => Glycine + L-Cysteine. Cys-Gly + H2O <=> L-Cysteine + Glycine (R00899, EC 3.4.11.1, 3.4.11.2). Catalysed by leucyl aminopeptidase: pepA (Cenrod_2024); aminopeptidase N: pepN (Cenrod_1612).
  RX + Glutathione => R-S-Glutathione. RX + Glutathione <=> Halide + R-S-Glutathione (R03522, EC 2.5.1.18). Catalysed by glutathione S-transferase: gst (Cenrod_0312).
  R-S-Cysteinylglycine => S-Substituted L-cysteine + Glycine. R-S-Cysteinylglycine + H2O <=> S-Substituted L-cysteine + Glycine (R04951, EC 3.4.11.1, 3.4.11.2). Catalysed by leucyl aminopeptidase: pepA; aminopeptidase N: pepN.
  NADP+ => NADPH. Isocitrate + NADP+ <=> 2-Oxoglutarate + CO2 + NADPH + H+ (R00267, EC 1.1.1.42). Catalysed by isocitrate dehydrogenase: icd (Cenrod_1010).
  Putrescine => Spermidine. S-Adenosylmethioninamine + Putrescine <=> 5'-Methylthioadenosine + Spermidine (R01920, EC 2.5.1.16). Catalysed by spermidine synthase: Cenrod_1993.
  Cadaverine => Aminopropylcadaverine. S-Adenosylmethioninamine + Cadaverine <=> 5'-Methylthioadenosine + Aminopropylcadaverine (R08359, EC 2.5.1.16). Catalysed by spermidine synthase: Cenrod_1993.

The pathway described above: Glutathione metabolism - Candidatus Symbiobacter mobilis
KEGG pathway cbx00480
Class: Metabolism > Metabolism of other amino acids
